Organism: Zea mays Ms71
Source: MaizeGDB_E2P2_Ms71 E2P2 pathway table (computationally predicted pathway/genome database)
The source copy stores no step order; order and directions below are inferred from shared metabolites.

Reactions in order:
1. indolylmethylisothiocyanate + glutathione => indol-3-ylmethylisothiocyanate-glutathione (EC 2.5.1.18)
   enzyme: glutathione transferase, encoded by Zm00035ab003070, Zm00035ab003080, Zm00035ab003090, Zm00035ab003100, Zm00035ab003290, Zm00035ab021960, Zm00035ab022030, Zm00035ab022060, Zm00035ab022080, Zm00035ab022090, Zm00035ab022110, Zm00035ab022120, Zm00035ab022130, Zm00035ab022140, Zm00035ab022180, Zm00035ab022220, Zm00035ab022920, Zm00035ab022930, Zm00035ab022980, Zm00035ab024620, Zm00035ab024800, Zm00035ab039080, Zm00035ab045170, Zm00035ab049760, Zm00035ab051220, Zm00035ab056290, Zm00035ab061240, Zm00035ab066640, Zm00035ab084920, Zm00035ab088310, Zm00035ab100160, Zm00035ab107150, Zm00035ab117260, Zm00035ab126220, Zm00035ab142750, Zm00035ab144260, Zm00035ab145420, Zm00035ab145450, Zm00035ab145460, Zm00035ab145470, Zm00035ab145480, Zm00035ab145490, Zm00035ab145500, Zm00035ab145510, Zm00035ab146660, Zm00035ab154190, Zm00035ab155860, Zm00035ab157000, Zm00035ab159100, Zm00035ab160320, Zm00035ab161150, Zm00035ab161170, Zm00035ab161510, Zm00035ab161930, Zm00035ab162940, Zm00035ab167600, Zm00035ab172790, Zm00035ab172830, Zm00035ab178880, Zm00035ab188610, Zm00035ab199410, Zm00035ab200320, Zm00035ab211840, Zm00035ab221790, Zm00035ab225750, Zm00035ab225760, Zm00035ab231920, Zm00035ab237590, Zm00035ab248630, Zm00035ab253010, Zm00035ab253590, Zm00035ab266580, Zm00035ab266970, Zm00035ab266980, Zm00035ab268140, Zm00035ab275430, Zm00035ab275760, Zm00035ab287900, Zm00035ab287980, Zm00035ab290560, Zm00035ab299330, Zm00035ab300220, Zm00035ab311430, Zm00035ab328310, Zm00035ab333310, Zm00035ab334470, Zm00035ab334490, Zm00035ab356660, Zm00035ab358890, Zm00035ab363240, Zm00035ab367890, Zm00035ab368110, Zm00035ab368830, Zm00035ab369170, Zm00035ab370270, Zm00035ab376040, Zm00035ab376900, Zm00035ab382320, Zm00035ab384240, Zm00035ab387250, Zm00035ab390840, Zm00035ab395760, Zm00035ab399440, Zm00035ab409420, Zm00035ab417430, Zm00035ab417440, Zm00035ab419410, Zm00035ab419420, Zm00035ab419440, Zm00035ab426660, Zm00035ab434560, Zm00035ab435730, Zm00035ab442330, Zm00035ab453710, Zm00035ab455250, Zm00035ab458950
2. indol-3-ylmethylisothiocyanate-[γ-Glu-Cys} + H2O => indol-3-ylmethylisothiocyanate-L-cysteine + L-glutamate (EC 3.4.19.13)
   enzyme: glutathione gamma-glutamate hydrolase, encoded by Zm00035ab083340, Zm00035ab349200

Genes (118): Zm00035ab003070, Zm00035ab003080, Zm00035ab003090, Zm00035ab003100, Zm00035ab003290, Zm00035ab021960, Zm00035ab022030, Zm00035ab022060, Zm00035ab022080, Zm00035ab022090, Zm00035ab022110, Zm00035ab022120, Zm00035ab022130, Zm00035ab022140, Zm00035ab022180, Zm00035ab022220, Zm00035ab022920, Zm00035ab022930, Zm00035ab022980, Zm00035ab024620, Zm00035ab024800, Zm00035ab039080, Zm00035ab045170, Zm00035ab049760, Zm00035ab051220, Zm00035ab056290, Zm00035ab061240, Zm00035ab066640, Zm00035ab084920, Zm00035ab088310, Zm00035ab100160, Zm00035ab107150, Zm00035ab117260, Zm00035ab126220, Zm00035ab142750, Zm00035ab144260, Zm00035ab145420, Zm00035ab145450, Zm00035ab145460, Zm00035ab145470, Zm00035ab145480, Zm00035ab145490, Zm00035ab145500, Zm00035ab145510, Zm00035ab146660, Zm00035ab154190, Zm00035ab155860, Zm00035ab157000, Zm00035ab159100, Zm00035ab160320, Zm00035ab161150, Zm00035ab161170, Zm00035ab161510, Zm00035ab161930, Zm00035ab162940, Zm00035ab167600, Zm00035ab172790, Zm00035ab172830, Zm00035ab178880, Zm00035ab188610, Zm00035ab199410, Zm00035ab200320, Zm00035ab211840, Zm00035ab221790, Zm00035ab225750, Zm00035ab225760, Zm00035ab231920, Zm00035ab237590, Zm00035ab248630, Zm00035ab253010, Zm00035ab253590, Zm00035ab266580, Zm00035ab266970, Zm00035ab266980, Zm00035ab268140, Zm00035ab275430, Zm00035ab275760, Zm00035ab287900, Zm00035ab287980, Zm00035ab290560, Zm00035ab299330, Zm00035ab300220, Zm00035ab311430, Zm00035ab328310, Zm00035ab333310, Zm00035ab334470, Zm00035ab334490, Zm00035ab356660, Zm00035ab358890, Zm00035ab363240, Zm00035ab367890, Zm00035ab368110, Zm00035ab368830, Zm00035ab369170, Zm00035ab370270, Zm00035ab376040, Zm00035ab376900, Zm00035ab382320, Zm00035ab384240, Zm00035ab387250, Zm00035ab390840, Zm00035ab395760, Zm00035ab399440, Zm00035ab409420, Zm00035ab417430, Zm00035ab417440, Zm00035ab419410, Zm00035ab419420, Zm00035ab419440, Zm00035ab426660, Zm00035ab434560, Zm00035ab435730, Zm00035ab442330, Zm00035ab453710, Zm00035ab455250, Zm00035ab458950, Zm00035ab083340, Zm00035ab349200

The pathway described above is: indole glucosinolate activation (intact plant cell)

Identifier: PWYQT-4477
Synonyms: indole glucosinolate breakdown (intact plant cell); indole glucosinolate breakdown (the PEN2 pathway); glucosinolate activation; glucosinolate degradation
Pathway class: Glucosinolate Activation
Evidence in the reference record: experimental
References: PMID 19095900

Summary (from the reference record of this pathway):
Glucosinolates are beta-thio-glucosides. They are found prominently in the order Capparales, which includes cabbage, mustard, oilseed rape, broccoli, and the model plant Arabidopsis. In addition to be responsible for the typical sharp taste and odor of many glucosinolate-producing plants, glucosinolates play an important role in plant defense. In plant herbivore defense, upon insect chewing on the plant tissues, glucosinolates are hydrolyzed and broken down to toxic compounds by the myrosinase (beta-thioglucoside glucohydrolase) system. In this process, bioactive isothiocyanate, simple nitrile and epithionitrile are produced from aliphatic glucosinolates, whereas, only isothiocyante and simple nitrile are produced from indole glucosinolates [PMID 18346197]. Additionally, indole glucosinolates can be hydrolyzed in vivo in living plant cells by the specific myrosinase PEN2-dependent pathway. The hydrolysis products in the PEN2- pathway are different from the insect chewing induced indole glucosinolate degradation indole glucosinolate breakdown (insect chewing induced), and are found bioactive in broad-spectrum antifungal defense [PMID 19095900].
